Organism: Micromonas commoda
Source: MapMan bin assignment (PLAZA 5.0)

Genes assigned to this bin (1):
- MCO09G360

MapMan bin: Vesicle trafficking > Golgi-ER retrograde trafficking > vesicle tethering > DSL1 tethering complex > component MIP2
Identifier: 22.2.3.2.3
Parent bin: Vesicle trafficking > Golgi-ER retrograde trafficking > vesicle tethering > DSL1 tethering complex
